Non-homologous end-joining - Streptomyces auratus
KEGG pathway sauh03450
Organism: Streptomyces auratus (Prokaryotes > Bacteria > Actinomycetota > Streptomyces)
The steps and any description are KEGG's general ones. This genome's genes are matched to them by orthology.
Class: Genetic Information Processing > Replication and repair

Nonhomologous end joining (NHEJ) eliminates DNA double-strand breaks (DSBs) by direct ligation. NHEJ involves binding of the KU heterodimer to double-stranded DNA ends, recruitment of DNA-PKcs (MRX complex in yeast), processing of ends, and recruitment of the DNA ligase IV (LIG4)-XRCC4 complex, which brings about ligation. A recent study shows that bacteria accomplish NHEJ using just two proteins (Ku and DNA ligase), whereas eukaryotes require many factors. NHEJ repairs DSBs at all stages of the cell cycle, bringing about the ligation of two DNA DSBs without the need for sequence homology, and so is error-prone.

Genes:
* SU9_004040: Ku protein [K10979]
* SU9_030955: Ku protein [K10979]
* ligD (SU9_004015): non-homologous end-joining DNA ligase [K01971; EC 6.5.1.1]
* ligD (SU9_028520): non-homologous end-joining DNA ligase [K01971; EC 6.5.1.1]
* ligD (SU9_030960): non-homologous end-joining DNA ligase [K01971; EC 6.5.1.1]
